RNA biosynthesis > RNA polymerase I-dependent transcription > transcription initiation factor (BRP1)
Helianthus annuus, MapMan bin assignment (PLAZA 5.0)

Identifier: 15.2.2
Parent bin: RNA biosynthesis > RNA polymerase I-dependent transcription

Genes assigned to this bin (1):
- HanXRQChr02g0054021
